sulfate activation for sulfonation

Organism: Miscanthus sinensis
Source: MsinensisCyc enzyme list, placed on PMN pathways by enzyme name (computationally predicted pathway/genome database)

Identifier: PWY-5340
Synonyms: sulfation pathway
Pathway class: Sulfur Compound Metabolism; Metabolite Activation
Evidence in the reference record: experimental

Summary (from the reference record of this pathway):
General Background The sulfonation of biological compounds (sulfoconjugation) is a fundamental metabolic process, in which a sulfate group is added to an oxygen moiety to form a sulfate ester bond. The sulfonation of biomolecules occurs widely and results in a dramatic change in the physicochemical property of the sulfonated compounds. Sulfonated macromolecules such as a glycosaminoglycan, heparin or a glucosinolate are involved in many important processes, such as cell adhesion, hemostasis, the viscoelastic properties of connective tissue, and plant defense mechanisms. The sulfonation of tyrosine residues has been established as a post-translational modification for many secretory and membrane proteins (see MONOMER-12487) and sulfated versions of lipids such as sphingolipids and galactoglycerolipids are found in the brain, peripheral nerves, and reproductive tissues of mammals. In addition, sulfoconjugation is important in the biotransformation of many low molecular weight compounds such as neurotransmitters and hormones, including catecholamines, iodothyronines, and steroids, and in the production of plant secondary metabolites, such as glucosinolates. Another role for sulfonation is the detoxification and removal of drugs and xenobiotics compounds [PMID 9668121]. About This Pathway In the course of sulfonation, inorganic sulfate must be activated prior to being transferred to an acceptor molecule [PMID 13851709]. In many organisms, including plants and mammals, 3'-phosphoadenylyl-sulfate (PAPS) is used as the universal sulfonate donor for all sulfotransferase reactions [PMID 13575436, 6107250]. The activation of inorganic sulfate to form PAPS is achieved by the concerted action of two enzymes. The first step is catalyzed by CPLX0-7428 (also known as ATP-sulfurylase) and involves the reaction of inorganic sulfate with ATP to form adenosine 5'-phosphosulfate (APS) and inorganic pyrophosphate (PPi). This enzyme has an unfavorable equilibrium (Keq ~ 10^-7 M) in the direction of APS formation, and it has been postulated that the reaction is driven by the hydrolysis of PPi by a ubiquitous inorganic pyrophosphatase [PMID 2821345]. In Escherichia coli K12 it was found that the enzymes couples the formation of APS to hydrolysis of GTP [PMID 8117661]. The second step is catalyzed by CPLX0-7428 and involves the reaction of APS with ATP to form PAPS and ADP. It should be mentioned that in plants most of the APS is used for biosynthesis of L-cysteine and L-methionine via the further reduction of APS to sulfide (see sulfate reduction II (assimilatory)). In mammals, however, all of the APS is converted to PAPS and used for sulfonation. In bacteria, fungi, yeast and plants the two enzymes are found as separate polypeptide chains. In mammals the enzymes are physically linked on a single bifunctional protein [PMID 8180221]. For an extensive list of sulfonation reactions using 3'-phosphoadenylyl-sulfate, please look at that compound's page.

Steps:
1. H+ + sulfate + ATP => adenosine 5'-phosphosulfate + diphosphate (EC 2.7.7.4; SULFATE-ADENYLYLTRANS-RXN)
   enzyme: sulfate adenylyltransferase, encoded by Misin11G010100, Misin12G020900, Misin02G073200, Misin01G081500
2. adenosine 5'-phosphosulfate + ATP => H+ + 3'-phosphoadenylyl-sulfate + ADP (EC 2.7.1.25; ADENYLYLSULFKIN-RXN)
   enzyme: adenylyl-sulfate kinase, encoded by MisinT149000, Misin15G060800, Misin04G329800, Misin02G442100, Misin01G445500, Misin03G317600, MisinT188400, Misin09G204000

Genes (12): Misin11G010100, Misin12G020900, Misin02G073200, Misin01G081500, MisinT149000, Misin15G060800, Misin04G329800, Misin02G442100, Misin01G445500, Misin03G317600, MisinT188400, Misin09G204000
